# Xpnpep3
Organism: Rattus norvegicus (translated from human by orthology)
Evidence: text mining, prediction, high-throughput screens or automatic expansion of pathway diagrams; not curated as such by hand
Identifier: A0A8I6GA16

Text-mined or predicted regulation:
- Transcription factors without a cited paper, each regulates transcription of Xpnpep3: A0A8I5ZMQ8, E2f4, Egr1, Mitf [PAZAR, DoRothEA confidence D]; A6JIQ4, Brf2 [ReMap, DoRothEA confidence D]; Hsf1 [ENCODE-proximal]